UMP biosynthesis via salvage pathway in Vreelandella andesensis

Class: Pyrimidine metabolism. Proteins placed by automatic annotation (unreviewed entries).

Sub-pathway: UMP from uracil
Step 1 of 1: uracil phosphoribosyltransferase (EC 2.4.2.9). Genes: upp (ELY33_04165, A0A433KT50)
  UMP + diphosphate = 5-phospho-alpha-D-ribose 1-diphosphate + uracil [RHEA:13017]
